# Lipoic acid metabolism - Thalassospira indica
KEGG pathway tii00785
Organism: Thalassospira indica (Prokaryotes > Bacteria > Alphaproteobacteria > Thalassospira)
Derived from the reference map by orthology, which does not show that the pathway is active here.
Only part of this genome's gene assignments is listed here.
Class: Metabolism > Metabolism of cofactors and vitamins

Pyruvate oxidation, pyruvate => acetyl-CoA (module M00307, complete in this genome)
Step 1: Pyruvate + Thiamin diphosphate => 2-(alpha-Hydroxyethyl)thiamine diphosphate. Pyruvate + Thiamin diphosphate <=> 2-(alpha-Hydroxyethyl)thiamine diphosphate + CO2 (R00014, EC 1.2.4.1). Catalysed by pyruvate dehydrogenase E1 component subunit alpha: pdhA (DY252_13195); pyruvate dehydrogenase E1 component subunit beta: DY252_13190; pyruvate dehydrogenase E1 component: DY252_03355.
Step 2: 2-(alpha-Hydroxyethyl)thiamine diphosphate + Enzyme N6-(lipoyl)lysine <=> [Dihydrolipoyllysine-residue acetyltransferase] S-acetyldihydrolipoyllysine + Thiamin diphosphate (R03270, EC 1.2.4.1). Catalysed by pyruvate dehydrogenase E1 component subunit alpha: pdhA; pyruvate dehydrogenase E1 component subunit beta: DY252_13190; pyruvate dehydrogenase E1 component: DY252_03355.
Step 3: [Dihydrolipoyllysine-residue acetyltransferase] S-acetyldihydrolipoyllysine => Acetyl-CoA + Enzyme N6-(dihydrolipoyl)lysine. Acetyl-CoA + Enzyme N6-(dihydrolipoyl)lysine <=> CoA + [Dihydrolipoyllysine-residue acetyltransferase] S-acetyldihydrolipoyllysine (R02569, EC 2.3.1.12). Catalysed by pyruvate dehydrogenase E2 component (dihydrolipoyllysine-residue acetyltransferase): DY252_13185.
Alternative to steps 1-3: Pyruvate => Acetyl-CoA. Pyruvate + CoA + NAD+ <=> Acetyl-CoA + CO2 + NADH + H+ (R00209, EC 1.2.1.104). Catalysed by pyruvate dehydrogenase E1 component subunit alpha: pdhA; pyruvate dehydrogenase E1 component subunit beta: DY252_13190; pyruvate dehydrogenase E1 component: DY252_03355; dihydrolipoyl dehydrogenase: lpdA (DY252_13180), DY252_20355; pyruvate dehydrogenase E2 component (dihydrolipoyllysine-residue acetyltransferase): DY252_13185.
Step 4: Enzyme N6-(dihydrolipoyl)lysine <=> Enzyme N6-(lipoyl)lysine. Enzyme N6-(dihydrolipoyl)lysine + NAD+ <=> Enzyme N6-(lipoyl)lysine + NADH + H+ (R07618, EC 1.8.1.4). Catalysed by dihydrolipoyl dehydrogenase: lpdA, DY252_20355.

Lipoic acid biosynthesis, plants and bacteria, octanoyl-ACP => dihydrolipoyl-E2/H (module M00881, complete in this genome)
Step 1: Octanoyl-[acp] => [Lipoyl-carrier protein E2]-N6-octanoyl-L-lysine. Octanoyl-[acp] + Lipoyl-carrier protein E2 <=> [Lipoyl-carrier protein E2]-N6-octanoyl-L-lysine + Acyl-carrier protein (R12427, EC 2.3.1.181). Catalysed by lipoyl(octanoyl) transferase: lipB (DY252_18570).
Step 2: [Lipoyl-carrier protein E2]-N6-octanoyl-L-lysine => Enzyme N6-(dihydrolipoyl)lysine. [Lipoyl-carrier protein E2]-N6-octanoyl-L-lysine + [Fe-S] cluster scaffold protein carrying a [4Fe-4S]2+ cluster + 2 S-Adenosyl-L-methionine + 2 Reduced [2Fe-2S] ferredoxin + 8 H+ <=> Enzyme N6-(dihydrolipoyl)lysine + [Fe-S] cluster scaffold protein + 2 Hydrogen sulfide + 4 Fe2+ + 2 L-Methionine + 2 5'-Deoxyadenosine + 2 Oxidized [2Fe-2S] ferredoxin (R12423, EC 2.8.1.8). Catalysed by lipoyl synthase: lipA (DY252_13175).
Step 3: From the substrate of step 1: Octanoyl-[acp] => [Glycine cleavage system H]-N6-octanoyl-L-lysine. Octanoyl-[acp] + Glycine cleavage system H <=> [Glycine cleavage system H]-N6-octanoyl-L-lysine + Acyl-carrier protein (R12428, EC 2.3.1.181). Catalysed by lipoyl(octanoyl) transferase: lipB.
Step 4: [Glycine cleavage system H]-N6-octanoyl-L-lysine => Dihydrolipoylprotein. [Glycine cleavage system H]-N6-octanoyl-L-lysine + [Fe-S] cluster scaffold protein carrying a [4Fe-4S]2+ cluster + 2 S-Adenosyl-L-methionine + 2 Reduced [2Fe-2S] ferredoxin + 8 H+ <=> Dihydrolipoylprotein + [Fe-S] cluster scaffold protein + 2 Hydrogen sulfide + 4 Fe2+ + 2 L-Methionine + 2 5'-Deoxyadenosine + 2 Oxidized [2Fe-2S] ferredoxin (R12424, EC 2.8.1.8). Catalysed by lipoyl synthase: lipA.

Glycine cleavage system (module M00621, complete in this genome)
Step 1: Glycine + Lipoylprotein <=> [Protein]-S8-aminomethyldihydrolipoyllysine + CO2 (R03425, EC 1.4.4.2). Catalysed by glycine cleavage system P protein (glycine dehydrogenase) subunit 1: DY252_04265; glycine cleavage system P protein (glycine dehydrogenase) subunit 2: DY252_04270.
Step 2: [Protein]-S8-aminomethyldihydrolipoyllysine + Tetrahydrofolate <=> Dihydrolipoylprotein + 5,10-Methylenetetrahydrofolate + Ammonia (R04125, EC 2.1.2.10). Catalysed by glycine cleavage system T protein (aminomethyltransferase): gcvT (DY252_04255).
Step 3: Dihydrolipoylprotein <=> Lipoylprotein. Dihydrolipoylprotein + NAD+ <=> Lipoylprotein + NADH + H+ (R03815, EC 1.8.1.4). Catalysed by dihydrolipoyl dehydrogenase: lpdA, DY252_20355.
Step 4: From the substrate of step 2: Glycine + Tetrahydrofolate => Ammonia + 5,10-Methylenetetrahydrofolate. Glycine + Tetrahydrofolate + NAD+ <=> 5,10-Methylenetetrahydrofolate + Ammonia + CO2 + NADH + H+ (R01221, EC 1.4.1.27). Catalysed by glycine cleavage system P protein (glycine dehydrogenase) subunit 1: DY252_04265; glycine cleavage system P protein (glycine dehydrogenase) subunit 2: DY252_04270; dihydrolipoyl dehydrogenase: lpdA, DY252_20355; glycine cleavage system T protein (aminomethyltransferase): gcvT; glycine cleavage system H protein: gcvH (DY252_04260).

Further reactions
2-Oxoglutarate + Thiamin diphosphate => 3-Carboxy-1-hydroxypropyl-ThPP. 2-Oxoglutarate + Thiamin diphosphate <=> 3-Carboxy-1-hydroxypropyl-ThPP + CO2 (R00621, EC 1.2.4.2). Catalysed by 2-oxoglutarate dehydrogenase E1 component: DY252_20345.
3-Carboxy-1-hydroxypropyl-ThPP + Enzyme N6-(lipoyl)lysine <=> [Dihydrolipoyllysine-residue succinyltransferase] S-succinyldihydrolipoyllysine + Thiamin diphosphate (R03316, EC 1.2.4.2). Catalysed by 2-oxoglutarate dehydrogenase E1 component: DY252_20345.
[Dihydrolipoyllysine-residue succinyltransferase] S-glutaryldihydrolipoyllysine => Enzyme N6-(dihydrolipoyl)lysine + Glutaryl-CoA. Glutaryl-CoA + Enzyme N6-(dihydrolipoyl)lysine <=> CoA + [Dihydrolipoyllysine-residue succinyltransferase] S-glutaryldihydrolipoyllysine (R02571, EC 2.3.1.61). Catalysed by 2-oxoglutarate dehydrogenase E2 component (dihydrolipoamide succinyltransferase): DY252_20350.
[Dihydrolipoyllysine-residue succinyltransferase] S-succinyldihydrolipoyllysine => Succinyl-CoA + Enzyme N6-(dihydrolipoyl)lysine. Succinyl-CoA + Enzyme N6-(dihydrolipoyl)lysine <=> CoA + [Dihydrolipoyllysine-residue succinyltransferase] S-succinyldihydrolipoyllysine (R02570, EC 2.3.1.61). Catalysed by 2-oxoglutarate dehydrogenase E2 component (dihydrolipoamide succinyltransferase): DY252_20350.

Modules complete in this genome
Glycine cleavage system (M00621)
Pyruvate oxidation, pyruvate => acetyl-CoA (M00307)
Lipoic acid biosynthesis, plants and bacteria, octanoyl-ACP => dihydrolipoyl-E2/H (M00881)
